L-alanine degradation via dehydrogenase pathway in Pseudarthrobacter phenanthrenivorans Sphe3

Class: Amino-acid degradation. Proteins placed by automatic annotation (unreviewed entries).

Sub-pathway: NH(3) and pyruvate from L-alanine
Step 1 of 1: alanine dehydrogenase (EC 1.4.1.1). Genes: Asphe3_38350 (F0M8K5)
  L-alanine + NAD(+) + H2O = pyruvate + NH4(+) + NADH + H(+) [RHEA:18405]
